L-arginine biosynthesis in Pseudomonas karstica

Class: Amino-acid biosynthesis. Proteins placed by automatic annotation (unreviewed entries).

Sub-pathway: N(2)-acetyl-L-ornithine from L-glutamate
Step 1 of 4: amino-acid N-acetyltransferase (EC 2.3.1.1). Genes: argA (GIR22_04340, A0A7X2UWU9)
  L-glutamate + acetyl-CoA = N-acetyl-L-glutamate + CoA + H(+) [RHEA:24292]
Step 1 of 4: amino-acid N-acetyltransferase (EC 2.3.1.1); glutamate N-acetyltransferase (EC 2.3.1.35). Genes: argJ (GIR22_06210, A0A7X2RPS4)
  L-glutamate + acetyl-CoA = N-acetyl-L-glutamate + CoA + H(+) [RHEA:24292]
  N(2)-acetyl-L-ornithine + L-glutamate = N-acetyl-L-glutamate + L-ornithine [RHEA:15349]
Step 2 of 4: acetylglutamate kinase (EC 2.7.2.8). Genes: argB (GIR22_00220, A0A7X2RNC6)
  N-acetyl-L-glutamate + ATP = N-acetyl-L-glutamyl 5-phosphate + ADP [RHEA:14629]
Step 3 of 4: N-acetyl-gamma-glutamyl-phosphate reductase (EC 1.2.1.38). Genes: argC (GIR22_07620, A0A7X2UXH6)
  N-acetyl-L-glutamate 5-semialdehyde + phosphate + NADP(+) = N-acetyl-L-glutamyl 5-phosphate + NADPH + H(+) [RHEA:21588]
Step 4 of 4: acetylornithine transaminase (EC 2.6.1.11). Genes: argD (GIR22_10430, A0A7X2RS62), astC (GIR22_22955, A0A7X2RWA3)
  N(2)-acetyl-L-ornithine + 2-oxoglutarate = N-acetyl-L-glutamate 5-semialdehyde + L-glutamate [RHEA:18049]

Sub-pathway: carbamoyl phosphate from bicarbonate
Step 1 of 1: carbamoyl-phosphate synthase (glutamine-hydrolyzing) (EC 6.3.5.5). Genes: carA (GIR22_08775, A0A7X2UYL9)
  hydrogencarbonate + L-glutamine + 2 ATP + H2O = carbamoyl phosphate + L-glutamate + 2 ADP + phosphate + 2 H(+) [RHEA:18633]
  L-glutamine + H2O = L-glutamate + NH4(+) [RHEA:15889]
Step 1 of 1: carbamoyl-phosphate synthase (glutamine-hydrolyzing) (EC 6.3.5.5); carbamoyl-phosphate synthase (ammonia) (EC 6.3.4.16). Genes: carB (GIR22_08780, A0A7X2UY84)
  hydrogencarbonate + L-glutamine + 2 ATP + H2O = carbamoyl phosphate + L-glutamate + 2 ADP + phosphate + 2 H(+) [RHEA:18633]
  hydrogencarbonate + NH4(+) + 2 ATP = carbamoyl phosphate + 2 ADP + phosphate + 2 H(+) [RHEA:18029]

Sub-pathway: L-arginine from L-ornithine and carbamoyl phosphate
Step 2 of 3: argininosuccinate synthase (EC 6.3.4.5). Genes: argG (GIR22_06665, A0A7X2RS07)
  L-citrulline + L-aspartate + ATP = 2-(N(omega)-L-arginino)succinate + AMP + diphosphate + H(+) [RHEA:10932]
Step 3 of 3: argininosuccinate lyase (EC 4.3.2.1). Genes: GIR22_21760 (A0A7X2RVB0), argH (GIR22_25220, A0A7X2RYB6), argH (GIR22_04025, A0A7X2UXR4)
  2-(N(omega)-L-arginino)succinate = fumarate + L-arginine [RHEA:24020]
